Organism: Buchnera aphidicola (Thelaxes californica). Proteins placed by automatic annotation (unreviewed entries).

Sub-pathway: (S)-dihydroorotate from bicarbonate
Step 1 of 3: carbamoyl-phosphate synthase (glutamine-hydrolyzing) (EC 6.3.5.5); glutaminase (EC 3.5.1.2). Genes: carA (D9V80_00595, A0A4D6YA64)
  hydrogencarbonate + L-glutamine + 2 ATP + H2O = carbamoyl phosphate + L-glutamate + 2 ADP + phosphate + 2 H(+) [RHEA:18633]
  L-glutamine + H2O = L-glutamate + NH4(+) [RHEA:15889]
Step 1 of 3: carbamoyl-phosphate synthase (glutamine-hydrolyzing) (EC 6.3.5.5); carbamoyl-phosphate synthase (ammonia) (EC 6.3.4.16). Genes: carB (D9V80_00590, A0A4D6Y9I7)
  hydrogencarbonate + L-glutamine + 2 ATP + H2O = carbamoyl phosphate + L-glutamate + 2 ADP + phosphate + 2 H(+) [RHEA:18633]
  hydrogencarbonate + NH4(+) + 2 ATP = carbamoyl phosphate + 2 ADP + phosphate + 2 H(+) [RHEA:18029]

Pathway: UMP biosynthesis via de novo pathway (pyrimidine metabolism) in Buchnera aphidicola (Thelaxes californica).
